Organism: Saccharum spontaneum
Source: MapMan bin assignment (PLAZA 5.0)

Sensor protein (1):
Sspon.01G0049590-1P

Sensor protein (1):
Sspon.01G0008330-4D

Transcriptional coactivator (3):
Sspon.03G0040640-1C, Sspon.03G0040640-1T, Sspon.03G0040640-2D

MapMan bin: External stimuli response > temperature > sensing and signalling
Identifier: 26.4.1
Parent bin: External stimuli response > temperature
Child terms with annotated genes: External stimuli response > temperature > sensing and signalling > temperature sensor protein (CNGC2) (1); External stimuli response > temperature > sensing and signalling > temperature sensor protein (PHY-B) (1); External stimuli response > temperature > sensing and signalling > transcriptional coactivator (HEMERA) (3)
